# Viral life cycle - HIV-1 - Rhodococcus triatomae
KEGG pathway rtm03250
Organism: Rhodococcus triatomae (Prokaryotes > Bacteria > Actinomycetota > Rhodococcus)
Derived from the reference map by orthology, which does not show that the pathway is active here.
Class: Genetic Information Processing > Information processing in viruses

[Genes]
* G4H71_09875: peptidylprolyl isomerase [K03767; EC 5.2.1.8]
